One subsystem of AGORA2 Salmonella enterica subsp enterica serovar Typhimurium str TN061786, a genome-scale metabolic model of Salmonella enterica subsp enterica serovar Typhimurium str TN061786, version 2.01: 35 reactions and 67 genes.

reaction | equation | compartment | EC | gene rule | PMID
S-(2-Hydroxyacyl)glutathione hydrolase | H2O + S-(2-Hydroxyacyl)glutathione <=> 2-Hydroxy carboxylate + Reduced glutathione | cytosol | - | WP_000286122.1 | -
Lactoylglutathione Lyase | Reduced glutathione + methylglyoxal => (R)-S-lactoylglutathionate(1-) | cytosol | 4.4.1.5 | AX02_RS11280 or WP_001673714.1 or WP_001237787.1 | -
Hydroxyacylglutathione Hydrolase | H2O + (R)-S-lactoylglutathionate(1-) => Reduced glutathione + H+ + D-lactate | cytosol | 3.1.2.6 | (WP_001052775.1 or AX02_RS05155) or WP_000286122.1 | -
D-Lactate dehydrogenase irreversible | 2 Ferricytochrome c + D-lactate => 2 Ferrocytochrome C + 2 H+ + Pyruvate | cytosol | 1.1.2.4, 1.1.2.5 | AX02_RS15555 or WP_000095232.1 or AX02_RS12395 | -
2-aceto-2-hydroxybutanoate synthase | 2-Oxobutanoate + H+ + Pyruvate => (S)-2-Aceto-2-hydroxybutanoate + CO2 | cytosol | 2.2.1.6 | WP_000168439.1 | -
acetylenedicarboxylate carboxy-lyase (pyruvate-forming) | Acetylenedicarboxylate + H2O + H+ <=> CO2 + Pyruvate | cytosol | - | WP_044815547.1 | -
D-Lactate Dehydrogenase | D-lactate + NAD+ <=> H+ + NADH + Pyruvate | cytosol | 1.1.1.28 | (AX02_RS15555 or WP_000095232.1 or AX02_RS12395) or (AX02_RS12395 or WP_000095232.1 or AX02_RS15555) | -
pyruvate formate lyase | CoA + Pyruvate => Acetyl-CoA + Formate | cytosol | 2.3.1.54 | (AX02_RS08250 or AX02_RS08755 or AX02_RS01220 or AX02_RS21360) or (AX02_RS08255 or AX02_RS08740) | -
acetaldehyde dehydrogenase (acetylating) | Acetaldehyde + CoA + NAD+ <=> Acetyl-CoA + H+ + NADH | cytosol | 1.2.1.10 | AX02_RS12970 or AX02_RS17135 | -
Acetyl-CoA:carbon-dioxide ligase (ADP-forming) | Acetyl-CoA + Carboxybiotin-carboxyl-carrier protein => Holocarboxylase (biotin covalent bound to Lys residue of apoC) + Malonyl-CoA | cytosol | 6.4.1.2 | AX02_RS16615 and AX02_RS05005 | -
Pyruvate-flavodoxin oxidoreductase (EC 1.2.7.-) | Acetyl-CoA + CO2 + Reduced ferredoxin <=> CoA + Oxidized ferredoxin + H+ + Pyruvate | cytosol | 1.2.7.1 | AX02_RS12415 | -
pyruvate oxidase | H2O + Pyruvate + Ubiquinone-8 => Acetate + CO2 + Ubiquinol-8 | cytosol | 1.2.2.2 | AX02_RS08540 | -
acetate kinase | Acetate + ATP <=> Acetyl phosphate + ADP | cytosol | 2.7.2.1 | (WP_000095689.1 or AX02_RS16460 or AX02_RS21365) or (WP_001001853.1 or AX02_RS21365 or WP_000120647.1) | -
acylphosphatase (2) | Acetyl phosphate + H2O => Acetate + H+ + phosphate | cytosol | 3.6.1.7 | AX02_RS09365 | -
Pyrophosphate:acetate phosphotransferase | Acetate + Diphosphate => Acetyl phosphate + phosphate | cytosol | - | AX02_RS03045 or AX02_RS06600 or WP_000428751.1 or WP_000855337.1 | -
phosphotransacetylase | Acetyl-CoA + phosphate <=> Acetyl phosphate + CoA | cytosol | 2.3.1.8 | WP_000582941.1 or AX02_RS16465 or WP_044815701.1 | -
pyruvate decarboxylase | H+ + Pyruvate => Acetaldehyde + CO2 | cytosol | 4.1.1.1 | AX02_RS16825 or AX02_RS16825 | -
pyruvate oxidase | H+ + O2 + phosphate + Pyruvate => Acetyl phosphate + CO2 + Hydrogen peroxide | cytosol | 1.2.3.3 | WP_000815313.1 | -
D-lactate dehydrogenase | D-lactate + Ubiquinone-8 => Pyruvate + Ubiquinol-8 | cytosol | 1.1.2.4 | AX02_RS15555 or AX02_RS12395 or WP_000095232.1 | -
L-Citramalyl-CoA hydro-lyase | (3S)-citramalyl-CoA(5-) <=> H2O + itaconyl-CoA(5-) | cytosol | - | AX02_RS24475 | -
aldehyde dehydrogenase (aminoacetaldehyde, nad[c]) | Aminoacetaldehyde + H2O + NAD+ <=> Glycine + 2 H+ + NADH | cytosol | 1.2.1.3 | WP_000153505.1 or WP_001097680.1 or AX02_RS20755 | -
(R)-Acetoin racemase | (R)-Acetoin <=> (S)-Acetoin | cytosol | - | AX02_RS01050 or WP_000600616.1 or WP_000816284.1 or AX02_RS22655 | -
2-Oxogluterate synthase | CO2 + NADH + Succinyl-CoA => 2-Oxoglutarate + CoA + NAD+ | cytosol | 1.2.4.2, 1.8.1.4, 2.3.1.61 | AX02_RS07675 or AX02_RS07680 or WP_000972957.1 | -
alcohol dehydrogenase (glycerol) | D-Glyceraldehyde + H+ + NADH <=> Glycerol + NAD+ | cytosol | 1.1.1.1 | (AX02_RS11975 or WP_001058724.1 or WP_044815481.1 or AX02_RS12970 or AX02_RS03160 or WP_000864924.1) or WP_000843751.1 | -
Alcohol Dehydrogenase (L-Lactaldehyde) | (S)-lactaldehyde + NAD+ => H+ + methylglyoxal + NADH | cytosol | 1.1.1.21, 1.1.1.6 | WP_000843751.1 | -
2-Hydroxyethylenedicarboxylate hydro-lyase | enol-Oxaloacetate <=> Acetylenedicarboxylate + H2O | cytosol | - | WP_044815547.1 | -
Lactaldehyde Dehydrogenase | H2O + (S)-lactaldehyde + NAD+ => 2 H+ + L-lactate + NADH | cytosol | 1.2.1.22 | AX02_RS00870 | -
S lactate acetaldehyde lyase formate forming | L-lactate => Acetaldehyde + Formate | cytosol | - | AX02_RS03595 | -
L-Lactate dehydrogenase, irreversible | 2 Ferricytochrome c + L-lactate => 2 Ferrocytochrome C + 2 H+ + Pyruvate | cytosol | - | AX02_RS23770 | -
L-Lactate dehydrogenase (ubiquinone) | L-lactate + Ubiquinone-8 => Pyruvate + Ubiquinol-8 | cytosol | 1.1.2.3 | AX02_RS23770 | -
L-Lactate dehydrogenase (menaquinone) | L-lactate + Menaquinone 8 => Menaquinol 8 + Pyruvate | cytosol | 1.1.2.3 | AX02_RS23770 | -
Lactaldehyde reductase (glycolaldehyde) | glycolaldehyde + H+ + NADH <=> 1,2-Ethanediol + NAD+ | cytosol | - | AX02_RS19895 or WP_000009249.1 or WP_000013565.1 | -
Malic Enzyme (NADP) | L-malate + NADP+ => CO2 + NADPH + Pyruvate | cytosol | 1.1.1.40 | WP_000344297.1 or AX02_RS17185 | -
Methylglyoxal Synthase | Dihydroxyacetone phosphate => methylglyoxal + phosphate | cytosol | 4.2.3.3 | WP_000424187.1 or AX02_RS09330 | -
phosphoenolpyruvate carboxylase | CO2 + H2O + Phosphoenolpyruvate => H+ + Oxaloacetate + phosphate | cytosol | 4.1.1.31 | WP_001005548.1 or AX02_RS01245 | -

Subsystem: Pyruvate metabolism